Peroxisome - Citrifermentans bemidjiense
KEGG pathway gbm04146
Organism: Citrifermentans bemidjiense (Prokaryotes > Bacteria > Thermodesulfobacteriota > Citrifermentans)
Genes are placed on KEGG's reference pathway by orthology. The organism may not use every step.
Class: Cellular Processes > Transport and catabolism

Genes
* Gbem_2827: acyl-CoA--carboxylate coenzyme A transferase, family III [K01796; EC 5.1.99.4]
* Gbem_2125: acyl-CoA synthetase, AMP-forming [K01897; EC 6.2.1.3]
* Gbem_2216: acyl-(acyl carrier protein) ligase, acyl carrier, [acyl-]glycerolphosphate acyltransferase fusion protein [K01897; EC 6.2.1.3]
* nudC (Gbem_2470): NADH pyrophosphatase [K03426; EC 3.6.1.22]
* icd (Gbem_2901): isocitrate dehydrogenase, NADP-dependent [K00031; EC 1.1.1.42]
* sodA (Gbem_2204): superoxide dismutase, iron/manganese-containing [K04564; EC 1.15.1.1]
